D-alanine biosynthesis in Aquisalibacillus elongatus

Class: Amino-acid biosynthesis. Proteins placed by automatic annotation (unreviewed entries).

Sub-pathway: D-alanine from L-alanine
Step 1 of 1: alanine racemase (EC 5.1.1.1). Genes: EDC24_0043 (A0A3N5CB71)
  L-alanine = D-alanine [RHEA:20249]
